# Selenocompound metabolism - Deinococcus aetherius
KEGG pathway dah00450
Organism: Deinococcus aetherius (Prokaryotes > Bacteria > Deinococcota > Deinococcus)
Projected from a reference pathway through KEGG orthologs, so not all of it need apply to this organism.
Only part of this genome's gene assignments is listed here.
Class: Metabolism > Metabolism of other amino acids

## Reactions
Selenate => Adenylyl selenate. ATP + Selenate <=> Diphosphate + Adenylyl selenate (R04929, EC 2.7.7.4). Catalysed by sulfate adenylyltransferase: sat (DAETH_22760).
L-Selenocystathionine => Selenohomocysteine. L-Selenocystathionine + H2O <=> Selenohomocysteine + Ammonia + Pyruvate (R04941, EC 4.4.1.13). Catalysed by cysteine-S-conjugate beta-lyase: DAETH_19520.
Selenohomocysteine => L-Selenomethionine. Selenohomocysteine + 5-Methyltetrahydropteroyltri-L-glutamate <=> L-Selenomethionine + Tetrahydropteroyltri-L-glutamate (R09365, EC 2.1.1.13). Catalysed by 5-methyltetrahydrofolate--homocysteine methyltransferase: metH (DAETH_12620).
L-Selenomethionine => Selenomethionyl-tRNA(Met). ATP + L-Selenomethionine + tRNA(Met) <=> AMP + Diphosphate + Selenomethionyl-tRNA(Met) (R04773, EC 6.1.1.10). Catalysed by methionyl-tRNA synthetase: metG (DAETH_22410).
Selenite => Hydrogen selenide. Hydrogen selenide + 3 NADP+ + 3 H2O <=> Selenite + 3 NADPH + 5 H+ (R03596, EC 1.8.1.9). Catalysed by thioredoxin reductase (NADPH): DAETH_10100, DAETH_36600.
Methylselenic acid => Methaneselenol. 2 NADPH + 2 H+ + Methylselenic acid <=> 2 NADP+ + 2 H2O + Methaneselenol (R09372, EC 1.8.1.9). Catalysed by thioredoxin reductase (NADPH): DAETH_10100, DAETH_36600.
